Menaquinone biosynthesis in Actinomyces ruminicola

Class: Quinol/quinone metabolism. Proteins placed by automatic annotation (unreviewed entries).

Sub-pathway: menaquinol from 1,4-dihydroxy-2-naphthoate
Step 1 of 2: 1,4-dihydroxy-2-naphthoate polyprenyltransferase (EC 2.5.1.74). Genes: menA (SAMN05216355_12613, A0A1H0FEQ6)
  an all-trans-polyprenyl diphosphate + 1,4-dihydroxy-2-naphthoate + H(+) = a 2-demethylmenaquinol + CO2 + diphosphate [RHEA:26478]
Step 2 of 2: demethylmenaquinone methyltransferase (EC 2.1.1.163). Genes: menG (SAMN05216355_101419, A0A1G9ZX87)
  a 2-demethylmenaquinol + S-adenosyl-L-methionine = a menaquinol + S-adenosyl-L-homocysteine + H(+) [RHEA:42640]

Not placed at a step:
Member: o-succinylbenzoate synthase (EC 4.2.1.113). Genes: menC (SAMN05216355_1277, A0A1H0FG27)
  (1R,6R)-6-hydroxy-2-succinyl-cyclohexa-2,4-diene-1-carboxylate = 2-succinylbenzoate + H2O [RHEA:10196]
Member: 2-succinyl-5-enolpyruvyl-6-hydroxy-3-cyclohexene-1-carboxylic-acid synthase (EC 2.2.1.9). Genes: menD (SAMN05216355_1278, A0A1H0FG05)
  isochorismate + 2-oxoglutarate + H(+) = 5-enolpyruvoyl-6-hydroxy-2-succinyl-cyclohex-3-ene-1-carboxylate + CO2 [RHEA:25593]
Member: 1,4-dihydroxy-2-naphthoyl-CoA synthase (EC 4.1.3.36). Genes: menB (SAMN05216355_12619, A0A1H0FF15)
  2-succinylbenzoyl-CoA + H(+) = 1,4-dihydroxy-2-naphthoyl-CoA + H2O [RHEA:26562]
